# Cell division > cell cycle organisation > cell cycle control > CYCLIN-dependent protein kinase inhibitor activities

Organism: Marchantia polymorpha
Source: MapMan bin assignment (MapMan store resource 538)

Cell division > cell cycle organisation > cell cycle control > CYCLIN-dependent protein kinase inhibitor activities > inhibitor (KRP/ICK) (1):
- mapoly0007s0027

Cell division > cell cycle organisation > cell cycle control > CYCLIN-dependent protein kinase inhibitor activities > inhibitor (SIM) (1):
mapoly0019s0178

Identifier: 13.2.1.3
Parent bin: Cell division > cell cycle organisation > cell cycle control
Child terms with annotated genes: Cell division > cell cycle organisation > cell cycle control > CYCLIN-dependent protein kinase inhibitor activities > inhibitor (KRP/ICK) (1); Cell division > cell cycle organisation > cell cycle control > CYCLIN-dependent protein kinase inhibitor activities > inhibitor (SIM) (1)
